Homologous recombination - Lentilactobacillus buchneri subsp. silagei CD034
KEGG pathway lbn03440
Organism: Lentilactobacillus buchneri subsp. silagei CD034 (Prokaryotes > Bacteria > Bacilli > Lentilactobacillus)
Derived from the reference map by orthology, which does not show that the pathway is active here.
Class: Genetic Information Processing > Replication and repair

Homologous recombination (HR) is essential for the accurate repair of DNA double-strand breaks (DSBs), potentially lethal lesions. HR takes place in the late S-G2 phase of the cell cycle and involves the generation of a single-stranded region of DNA, followed by strand invasion, formation of a Holliday junction, DNA synthesis using the intact strand as a template, branch migration and resolution. It is investigated that RecA/Rad51 family proteins play a central role. The breast cancer susceptibility protein Brca2 and the RecQ helicase BLM (Bloom syndrome mutated) are tumor suppressors that maintain genome integrity, at least in part, through HR.

[Genes]
recJ (LBUCD034_0818): single-stranded-DNA-specific exonuclease [K07462; EC 3.1.-.-]
ssb (LBUCD034_0010): Single-stranded DNA-binding protein [K03111]
ssb2 (LBUCD034_0929): phage single-stranded DNA-binding protein [K03111]
recF (LBUCD034_0004): recombination protein F [K03629]
recO (LBUCD034_1152): DNA repair protein recO [K03584]
recR (LBUCD034_1503): recombination protein recR [K06187]
recA (LBUCD034_1048): recombinase A [K03553]
polA (LBUCD034_1341): DNA polymerase I [K02335; EC 2.7.7.7]
ruvA (LBUCD034_1053): Holliday junction DNA helicase RuvA [K03550]
ruvB (LBUCD034_1054): Holliday junction DNA helicase RuvB [K03551; EC 5.6.2.4]
recG (LBUCD034_1259): ATP-dependent DNA helicase RecG [K03655; EC 5.6.2.4]
recD (LBUCD034_0768): exodeoxyribonuclease V alpha subunit [K03581; EC 3.1.11.5]
dnaE (LBUCD034_1163): DNA polymerase III subunit alpha [K02337; EC 2.7.7.7]
polC (LBUCD034_1115): DNA polymerase III PolC [K03763; EC 2.7.7.7]
dnaN (LBUCD034_0002): DNA polymerase III subunit beta [K02338; EC 2.7.7.7]
dnaX (LBUCD034_1505): DNA polymerase III subunit gamma/tau [K02343; EC 2.7.7.7]
holA (LBUCD034_0796): DNA polymerase III subunit delta [K02340; EC 2.7.7.7]
holB (LBUCD034_1499): DNA polymerase III subunit delta' [K02341; EC 2.7.7.7]
dnaQ (LBUCD034_1433): DNA polymerase III subunit epsilon [K02342; EC 2.7.7.7]
priA (LBUCD034_1270): primosomal protein N' (replication factor Y) (superfamily II helicase) [K04066; EC 5.6.2.4]
